Pathway: Flagellar assembly - Thermanaerovibrio acidaminovorans
KEGG pathway tai02040
Organism: Thermanaerovibrio acidaminovorans (Prokaryotes > Bacteria > Synergistota > Thermanaerovibrio)
Projected from a reference pathway through KEGG orthologs, so not all of it need apply to this organism.
Class: Cellular Processes > Cell motility

## Genes
Taci_1338: flagellar hook-basal body complex subunit FliE [K02408]
Taci_1337: flagellar M-ring protein FliF [K02409]
Taci_1336: flagellar motor switch protein FliG [K02410]
Taci_1335: flagellar assembly protein FliH [K02411]
Taci_1334: ATPase, FliI/YscN family [K02412; EC 7.4.2.8]
Taci_1333: hypothetical protein [K02413]
Taci_1324: flagellar basal body-associated protein FliL [K02415]
Taci_1323: flagellar motor switch protein FliM [K02416]
Taci_1322: flagellar motor switch protein FliN [K02417]
Taci_1319: flagellar biosynthetic protein FliP [K02419]
Taci_1318: export protein FliQ family 3 [K02420]
Taci_1317: flagellar biosynthetic protein FliR [K02421]
Taci_1315: flagellar biosynthesis protein FlhA [K02400]
Taci_1316: flagellar biosynthetic protein FlhB [K02401]
Taci_1146: flagella basal body P-ring formation protein FlgA [K02386]
Taci_1340: flagellar basal-body rod protein FlgB [K02387]
Taci_1339: flagellar basal-body rod protein FlgC [K02388]
Taci_1329: flagellar hook capping protein [K02389]
Taci_1328: protein of unknown function DUF1078 domain protein [K02390]
Taci_1148: protein of unknown function DUF1078 domain protein [K02391]
Taci_1147: flagellar basal-body rod protein FlgG [K02392]
Taci_1145: flagellar L-ring protein [K02393]
Taci_1144: flagellar P-ring protein [K02394]
Taci_0665: flagellar hook-associated protein FlgK [K02396]
Taci_0666: flagellin domain protein [K02397]
Taci_0670: flagellin domain protein [K02406]
Taci_0827: flagellar protein FliS [K02422]
Taci_1326: MotA/TolQ/ExbB proton channel [K02556]
Taci_1325: OmpA/MotB domain protein [K02557]
Taci_0663: Anti-sigma-28 factor FlgM family protein [K02398]
Taci_1223: RNA polymerase, sigma 70 subunit, RpoD subfamily [K03086]
Taci_1306: RNA polymerase, sigma 28 subunit, FliA/WhiG [K02405]
